L-threonine biosynthesis in Methylacidiphilum caldifontis

Class: Amino-acid biosynthesis. Proteins placed by automatic annotation (unreviewed entries).

Sub-pathway: L-threonine from L-aspartate
Step 1 of 5: aspartate kinase (EC 2.7.2.4). Genes: A7Q10_08825 (A0A4Y8PAQ9)
  L-aspartate + ATP = 4-phospho-L-aspartate + ADP [RHEA:23776]
Step 2 of 5: aspartate-semialdehyde dehydrogenase (EC 1.2.1.11). Genes: asd (A7Q10_03295, A0A4Y8PHD4)
  L-aspartate 4-semialdehyde + phosphate + NADP(+) = 4-phospho-L-aspartate + NADPH + H(+) [RHEA:24284]
Step 4 of 5: homoserine kinase (EC 2.7.1.39). Genes: thrB (A7Q10_06620, A0A4Y8PDB4)
  L-homoserine + ATP = O-phospho-L-homoserine + ADP + H(+) [RHEA:13985]
Step 5 of 5: threonine synthase (EC 4.2.3.1). Genes: A7Q10_08395 (A0A4Y8PBL1)
  O-phospho-L-homoserine + H2O = L-threonine + phosphate [RHEA:10840]

Not placed at a step:
Other members. Genes: A7Q10_08400 (A0A4Y8PC71)
